AGORA2 Lautropia mirabilis ATCC 51599: Thiamine metabolism
Organism: Lautropia mirabilis ATCC 51599
8 reactions and 9 genes.
Reactions are grouped by the subsystem they have in other AGORA2 strains.

reaction | equation | compartment | EC | gene rule | PMID
DXYTST: Thiazole synthase | 1-deoxy-D-xylulose 5-phosphate + Iminoglycine + Thiocarboxy-[ThiS protein] <=> 2-[(2R,5Z)-2-Carboxy-4-methylthiazol-5(2H)-ylidene]ethyl phosphate + 2 H2O + H+ + [ThiS protein] | cytoplasm | - | 887898.3.81.peg | -
HMPK1: hydroxymethylpyrimidine kinase (ATP) | 4-Amino-5-hydroxymethyl-2-methylpyrimidine + ATP => 4-Amino-2-methyl-5-phosphomethylpyrimidine + ADP + H+ | cytoplasm | 2.7.1.49 | 887898.3.peg.71 or 887898.3.peg.72 | -
PMPK: phosphomethylpyrimidine kinase | 4-Amino-2-methyl-5-phosphomethylpyrimidine + ATP => 2-Methyl-4-amino-5-hydroxymethylpyrimidine diphosphate + ADP | cytoplasm | 2.7.4.7 | 887898.3.71_18.peg or 887898.3.72_18.peg | -
TMPPP: thiamine-phosphate diphosphorylase | 2-Methyl-4-amino-5-hydroxymethylpyrimidine diphosphate + 4-Methyl-5-(2-phosphoethyl)-thiazole + H+ => Diphosphate + Thiamin monophosphate | cytoplasm | 2.5.1.3 | 887898.3.peg.37 | -
TMPK: thiamine-phosphate kinase | ATP + Thiamin monophosphate => ADP + Thiamine diphosphate | cytoplasm | 2.7.4.16 | g.3587.peg.1823 | -
TMPPP_1: Thiamine-phosphate diphosphorylase | 2-Methyl-4-amino-5-hydroxymethylpyrimidine diphosphate + 4-Methyl-5-[2-(phosphonooxy)ethyl]-1,3-thiazole-2-carboxylate + 2 H+ <=> CO2 + Diphosphate + Thiamin monophosphate | cytoplasm | - | 887898.3.37_5.peg | -
THZPSN: thiazole phosphate synthesis | ATP + L-cysteine + 1-deoxy-D-xylulose 5-phosphate + L-tyrosine => 4-Hydroxy-benzyl alcohol + 4-Methyl-5-(2-phosphoethyl)-thiazole + L-alanine + AMP + CO2 + H2O + H+ + Diphosphate | cytoplasm | - | 887898.3.peg.81 | -
TMK: thiamine kinase | ATP + Thiamin => ADP + H+ + Thiamin monophosphate | cytoplasm | 2.7.1.89 | - | -

Genes: 887898.3.81.peg, 887898.3.peg.71, 887898.3.peg.72, 887898.3.71_18.peg, 887898.3.72_18.peg, 887898.3.peg.81, g.3587.peg.1823, 887898.3.peg.37, 887898.3.37_5.peg